# Glycerophospholipid metabolism - Bacteroides helcogenes
KEGG pathway bhl00564
Organism: Bacteroides helcogenes (Prokaryotes > Bacteria > Bacteroidota > Bacteroides)
The steps and any description are KEGG's general ones. This genome's genes are matched to them by orthology.
Class: Metabolism > Lipid metabolism

## Phosphatidylethanolamine (PE) biosynthesis, PA => PS => PE (module M00093, complete in this genome)
Step 1: Phosphatidate => CDP-diacylglycerol. CTP + Phosphatidate <=> Diphosphate + CDP-diacylglycerol (R01799, EC 2.7.7.41). Catalysed by phosphatidate cytidylyltransferase: Bache_1256.
Step 2: CDP-diacylglycerol => Phosphatidylserine. CDP-diacylglycerol + L-Serine <=> CMP + Phosphatidylserine (R01800, EC 2.7.8.8). Catalysed by CDP-diacylglycerol---serine O-phosphatidyltransferase: Bache_1217.
Step 3: Phosphatidylserine => Phosphatidylethanolamine. Phosphatidylserine <=> Phosphatidylethanolamine + CO2 (R02055, EC 4.1.1.65). Catalysed by phosphatidylserine decarboxylase: Bache_1218.

## Further reactions
1,2-Diacyl-sn-glycerol => Phosphatidate. ATP + 1,2-Diacyl-sn-glycerol <=> ADP + Phosphatidate (R02240, EC 2.7.1.107). Catalysed by diacylglycerol kinase (ATP): Bache_2187.
sn-Glycero-3-phosphocholine => sn-Glycerol 3-phosphate + Choline. sn-Glycero-3-phosphocholine + H2O <=> Choline + sn-Glycerol 3-phosphate (R01030, EC 3.1.4.46). Catalysed by glycerophosphoryl diester phosphodiesterase: Bache_0802, Bache_1388.
sn-Glycerol 3-phosphate <=> Glycerone phosphate. sn-Glycerol 3-phosphate + NAD+ <=> Glycerone phosphate + NADH + H+ (R00842, EC 1.1.1.94). Catalysed by glycerol-3-phosphate dehydrogenase (NAD(P)+): Bache_3339.
1-Acyl-sn-glycerol 3-phosphate => Phosphatidate. Phosphatidate + CoA <=> 1-Acyl-sn-glycerol 3-phosphate + Acyl-CoA (R02241, EC 2.3.1.51). Catalysed by 1-acyl-sn-glycerol-3-phosphate acyltransferase: Bache_2932.
sn-Glycerol 3-phosphate <=> Glycerone phosphate. sn-Glycerol 3-phosphate + NADP+ <=> Glycerone phosphate + NADPH + H+ (R00844, EC 1.1.1.94). Catalysed by glycerol-3-phosphate dehydrogenase (NAD(P)+): Bache_3339.
sn-Glycero-3-phosphoethanolamine => Ethanolamine + sn-Glycerol 3-phosphate. sn-Glycero-3-phosphoethanolamine + H2O <=> Ethanolamine + sn-Glycerol 3-phosphate (R01470, EC 3.1.4.46). Catalysed by glycerophosphoryl diester phosphodiesterase: Bache_0802, Bache_1388.
Phosphatidylglycerophosphate => Phosphatidylglycerol. Phosphatidylglycerophosphate + H2O <=> Phosphatidylglycerol + Orthophosphate (R02029, EC 3.1.3.27). Catalysed by phosphatidylglycerophosphatase A: Bache_2979.
Phosphatidylglycerol => Cardiolipin. 2 Phosphatidylglycerol <=> Cardiolipin + Glycerol (R07390, EC 2.7.8.-). Catalysed by cardiolipin synthase A/B: Bache_1237, Bache_3296.

## Modules complete in this genome
Phosphatidylethanolamine (PE) biosynthesis, PA => PS => PE (M00093)
